One subsystem of AGORA2 Pseudomonas massiliensis DSM 29075, a genome-scale metabolic model of Pseudomonas massiliensis DSM 29075, version 2.01: 17 reactions and 24 genes.
Reactions are grouped by the subsystem they have in other AGORA2 strains.

reaction | equation | compartment | EC | gene rule | PMID
ATP phosphoribosyltransferase | ATP + 5-Phospho-alpha-D-ribose 1-diphosphate → Diphosphate + 1-(5-Phosphoribosyl)-ATP | cytoplasm | 2.4.2.17 | BN1188_RS03935 or BN1188_RS12525 | -
phosphoribosyl-ATP pyrophosphatase | Water + 1-(5-Phosphoribosyl)-ATP → proton + Diphosphate + 1-(5-Phosphoribosyl)-AMP | cytoplasm | 3.6.1.31 | BN1188_RS04200 | -
phosphoribosyl-AMP cyclohydrolase | Water + 1-(5-Phosphoribosyl)-AMP → 1-(5-Phosphoribosyl)-5-[(5-phosphoribosylamino)methylideneamino]imidazole-4-carboxamide | cytoplasm | 3.5.4.19 | BN1188_RS04195 | -
1-(5-phosphoribosyl)-5-[(5-phosphoribosylamino)methylideneamino)imidazole-4-carboxamide isomerase | 1-(5-Phosphoribosyl)-5-[(5-phosphoribosylamino)methylideneamino]imidazole-4-carboxamide ⇌ 5-[(5-phospho-1-deoxyribulos-1-ylamino)methylideneamino]-1-(5-phosphoribosyl)imidazole-4-carboxamide | cytoplasm | 5.3.1.16 | BN1188_RS04435 | -
Imidazole-glycerol-3-phosphate synthase | L-glutamine + 5-[(5-phospho-1-deoxyribulos-1-ylamino)methylideneamino]-1-(5-phosphoribosyl)imidazole-4-carboxamide → 5-Amino-1-(5-Phospho-D-ribosyl)imidazole-4-carboxamide + D-erythro-1-(Imidazol-4-yl)glycerol 3-phosphate + L-glutamate + proton | cytoplasm | 2.4.2.- | BN1188_RS04430 or BN1188_RS04440 | -
imidazoleglycerol-phosphate dehydratase | D-erythro-1-(Imidazol-4-yl)glycerol 3-phosphate → Water + 3-(Imidazol-4-yl)-2-oxopropyl phosphate | cytoplasm | 4.2.1.19 | BN1188_RS04445 | -
Histidinol-phosphate aminotransferase (EC 2.6.1.9) | 2-Oxoglutarate + L-Histidinol phosphate ⇌ L-glutamate + 3-(Imidazol-4-yl)-2-oxopropyl phosphate | cytoplasm | 2.6.1.9 | BN1188_RS12535 | -
Nforglu[c] amidohydrolase | Water + N-Formyl-L-glutamate ⇌ Formate + L-glutamate | cytoplasm | 3.5.1.68 | BN1188_RS04250 | -
histidinol-phosphatase | Water + L-Histidinol phosphate → L-Histidinol + hydrogenphosphate | cytoplasm | 3.1.3.15 | BN1188_RS05760 | -
L-histidinol:NAD+ oxidoreductase | L-Histidinol + Nicotinamide adenine dinucleotide ⇌ proton + L-Histidinal + Nicotinamide adenine dinucleotide - reduced | cytoplasm | - | BN1188_RS12530 | -
L-histidinal:NAD+ oxidoreductase | Water + L-Histidinal + Nicotinamide adenine dinucleotide → 2 proton + L-histidine + Nicotinamide adenine dinucleotide - reduced | cytoplasm | - | BN1188_RS12530 | -
Histidase | L-histidine → Ammonium + Urocanate | cytoplasm | 4.3.1.3 | BN1188_RS11915 | -
Urocanase | Water + Urocanate → 4-Imidazolone-5-propanoate | cytoplasm | 4.2.1.49 | BN1188_RS04275 | -
Imidazolonepropionase | 4-Imidazolone-5-propanoate + Water → N-Formimidoyl-L-glutamate + proton | cytoplasm | 3.5.2.7 | BN1188_RS04255 | -
N-Formimino-L-glutamate iminohydrolase | N-Formimidoyl-L-glutamate + Water + proton ⇌ N-Formyl-L-glutamate + Ammonium | cytoplasm | 3.5.3.8 | BN1188_RS04290 | -
Imidazole Acetaldeyde Dehydrogenase | Water + imidazole-4-acetaldehyde + Nicotinamide adenine dinucleotide → 2 proton + imidazol-4-ylacetate + Nicotinamide adenine dinucleotide - reduced | cytoplasm | 1.2.1.3 | BN1188_RS20815 or BN1188_RS17265 or BN1188_RS03200 or BN1188_RS05155 or BN1188_RS20740 or BN1188_RS11175 | -
iad[c] amidohydrolase | Water + Indole-3-acetamide → indole-3-acetate + Ammonium | cytoplasm | 3.5.1.4 | BN1188_RS13285 or BN1188_RS19205 | -

Genes: BN1188_RS03935, BN1188_RS12525, BN1188_RS11915, BN1188_RS12530, BN1188_RS05760, BN1188_RS12535, BN1188_RS04430, BN1188_RS04440, BN1188_RS04445, BN1188_RS20815, BN1188_RS17265, BN1188_RS03200, BN1188_RS05155, BN1188_RS20740, BN1188_RS11175, BN1188_RS13285, BN1188_RS19205, BN1188_RS04255, BN1188_RS04290, BN1188_RS04250, BN1188_RS04195, BN1188_RS04200, BN1188_RS04435, BN1188_RS04275

Subsystem: Histidine metabolism